Selenocompound metabolism in Schizosaccharomyces pombe
Subsystem of ecModel_batch (Yeast-Species-GEMs, ec_Schizosaccharomyces_pombe_GEM), a genome-scale metabolic model of Schizosaccharomyces pombe. It holds 10 reactions and 10 genes.

- H+ + NADPH + TRX1 disulphide -> NADP(+) + TRX1 in the cytoplasm. thioredoxin reductase (NADPH) (EC 1.8.1.9), encoded by (TRR1 and TRX2) or (TRR1 and TRX1) or TRR1.
- ATP [mitochondrion] + L-methionine [mitochondrion] + tRNA(Met) [mitochondrion] + 0.00067751 prot_O14000 [cytoplasm] -> AMP [mitochondrion] + diphosphate [mitochondrion] + Met-tRNA(Met) [mitochondrion]. methionyl-tRNA synthetase (No1), encoded by MSM1.
- ATP + H+ + sulphate + 0.00018643 prot_P78937 -> 5'-adenylyl sulfate + diphosphate in the cytoplasm. sulfate adenylyltransferase (No1), encoded by MET3.
- L-cysteine + O-acetyl-L-homoserine -> acetate + H+ + L-cystathionine in the cytoplasm. cystathionine gamma-synthase (EC 2.5.1.48), encoded by STR2.
- H2O + L-cystathionine + 2.0202e-06 prot_O94350 -> ammonium + L-homocysteine + pyruvate in the cytoplasm. cystathionine b-lyase (No1), encoded by STR3.
- 5-methyltetrahydropteroyltri-L-glutamic acid + L-homocysteine + 0.00061728 prot_Q9UT19 -> L-methionine + tetrahydropteroyltri-L-glutamic acid in the cytoplasm. 5-methyltetrahydropteroyltriglutamate-homocysteine S-methyltransferase (No1), encoded by MET6.
- ATP + L-methionine + tRNA(Met) + 0.00067751 prot_Q9UUF2 -> AMP + diphosphate + Met-tRNA(Met) in the cytoplasm. methionyl-tRNA synthetase (No1), encoded by MES1.
- 5-methyltetrahydrofolate + L-homocysteine + 0.00061728 prot_Q9UT19 -> H+ + L-methionine + THF in the cytoplasm. methionine synthase (No1), encoded by MET6.
- H+ + L-cystathionine + succinate + 5.913e-06 prot_O74314 -> L-cysteine + O-succinyl-L-homoserine in the cytoplasm. O-succinylhomoserine lyase (L-cysteine) (reversible) (No1), encoded by YML082W.
- L-cysteine + O-succinyl-L-homoserine + 5.913e-06 prot_O74314 -> H+ + L-cystathionine + succinate in the cytoplasm. O-succinylhomoserine lyase (L-cysteine) (No1), encoded by YML082W.